A KEGG organism pathway
Organism: Phaseolus vulgaris (common bean) (Eukaryotes > Plants > Eudicots > Pea family)
Projected from a reference pathway through KEGG orthologs, so not all of it need apply to this organism.

Reaction sequence 1:
(1) D-Ribulose 1,5-bisphosphate => 2-Phosphoglycolate + 3-Phospho-D-glycerate. D-Ribulose 1,5-bisphosphate + Oxygen <=> 3-Phospho-D-glycerate + 2-Phosphoglycolate (R03140, EC 4.1.1.39). Catalysed by ribulose-bisphosphate carboxylase large chain: rbcL (4961750); ribulose-bisphosphate carboxylase small chain: 137836350, 137837206, 137837210.
(2) 2-Phosphoglycolate => Glycolate. 2-Phosphoglycolate + H2O <=> Glycolate + Orthophosphate (R01334, EC 3.1.3.18). Catalysed by phosphoglycolate phosphatase: 137823390, PGLP2 (137832114).
(3) Glycolate + Oxygen <=> Glyoxylate + Hydrogen peroxide (R00475, EC 1.1.3.15). Catalysed by (S)-2-hydroxy-acid oxidase: 137811607, 137833896, 137835001.
(4) Hydrogen peroxide => Oxygen. 2 Hydrogen peroxide <=> Oxygen + 2 H2O (R00009, EC 1.11.1.6). Catalysed by catalase: 137816281, 137821182.
(5) From the product of step 3: Glyoxylate + L-Glutamate => 2-Oxoglutarate + Glycine. Glycine + 2-Oxoglutarate <=> Glyoxylate + L-Glutamate (R00372, EC 2.6.1.4, 2.6.1.44). Catalysed by alanine-glyoxylate transaminase / (R)-3-amino-2-methylpropionate-pyruvate transaminase: AGT2 (137812397), 137818237, 137825992; alanine-glyoxylate transaminase / serine-glyoxylate transaminase / serine-pyruvate transaminase: AGT (137831096); glutamate--glyoxylate aminotransferase: AOAT2 (137811350).
- Alternative to step 5: Glyoxylate => Glycine. L-Alanine + Glyoxylate <=> Pyruvate + Glycine (R00369, EC 2.6.1.44). Catalysed by alanine-glyoxylate transaminase / (R)-3-amino-2-methylpropionate-pyruvate transaminase: AGT2, 137818237, 137825992; alanine-glyoxylate transaminase / serine-glyoxylate transaminase / serine-pyruvate transaminase: AGT; glutamate--glyoxylate aminotransferase: AOAT2.
(6) Glycine => L-Serine. 5,10-Methylenetetrahydrofolate + Glycine + H2O <=> Tetrahydrofolate + L-Serine (R00945, EC 2.1.2.1). Catalysed by glycine hydroxymethyltransferase: 137806458, SHM1 (137808695), 137815308, 137820916, 137826224, SHM3 (137832422), 137832886.
(7) L-Serine + Glyoxylate <=> Hydroxypyruvate + Glycine (R00588, EC 2.6.1.45). Catalysed by alanine-glyoxylate transaminase / serine-glyoxylate transaminase / serine-pyruvate transaminase: AGT.
(8) Hydroxypyruvate => D-Glycerate. D-Glycerate + NAD+ <=> Hydroxypyruvate + NADH + H+ (R01388, EC 1.1.1.29, 1.1.1.81). Catalysed by glycerate dehydrogenase: HPR (137827823); glyoxylate/hydroxypyruvate reductase: 137819130, 137819401. Alternatively: D-Glycerate + NADP+ <=> Hydroxypyruvate + NADPH + H+ (R01392, EC 1.1.1.79, 1.1.1.81). Catalysed by glyoxylate/hydroxypyruvate reductase: 137819130, 137819401; glyoxylate/succinic semialdehyde reductase: 137817422, GLYR2 (137835843).
(9) D-Glycerate => 3-Phospho-D-glycerate. ATP + D-Glycerate <=> ADP + 3-Phospho-D-glycerate (R01514, EC 2.7.1.31). Catalysed by D-glycerate 3-kinase: 137835985.
(10) From the product of step 7: Glycine => Ammonia. Glycine + Tetrahydrofolate + NAD+ <=> 5,10-Methylenetetrahydrofolate + Ammonia + CO2 + NADH + H+ (R01221, EC 1.4.1.27). Catalysed by glycine cleavage system P protein (glycine dehydrogenase): 137816631, 137822827; dihydrolipoyl dehydrogenase: 137807000, 137820218; glycine cleavage system T protein (aminomethyltransferase): 137806716, 137832219; glycine cleavage system H protein: 137807081, 137809987, 137830386.

Reaction sequence 2:
(1) Acetyl-CoA + Oxaloacetate <=> Citrate. Citrate + CoA <=> Acetyl-CoA + H2O + Oxaloacetate (R00351, EC 2.3.3.1). Catalysed by citrate synthase: CSY3 (137831158), ATCS (137834923).
(2) Citrate <=> cis-Aconitate. Citrate <=> cis-Aconitate + H2O (R01325, EC 4.2.1.3). Catalysed by aconitate hydratase: 137810928, 137811912, 137835549.
(3) cis-Aconitate <=> Isocitrate. Isocitrate <=> cis-Aconitate + H2O (R01900, EC 4.2.1.3). Catalysed by aconitate hydratase: 137810928, 137811912, 137835549.
(4) Isocitrate => Glyoxylate. Isocitrate <=> Succinate + Glyoxylate (R00479, EC 4.1.3.1). Catalysed by isocitrate/methylisocitrate lyase: 137826053, ICL (137826693).
(5) Acetyl-CoA + Glyoxylate <=> (S)-Malate. (S)-Malate + CoA <=> Acetyl-CoA + H2O + Glyoxylate (R00472, EC 2.3.3.9). Catalysed by malate synthase: 137807951, 137807953.
(6) (S)-Malate <=> Oxaloacetate. (S)-Malate + NAD+ <=> Oxaloacetate + NADH + H+ (R00342, EC 1.1.1.37). Catalysed by malate dehydrogenase: 137819254, 137827503; malate dehydrogenase: MDH (137807769), 137811926, MMDH1 (137825079).

Further reactions:
- Acetyl-CoA => Acetoacetyl-CoA. 2 Acetyl-CoA <=> CoA + Acetoacetyl-CoA (R00238, EC 2.3.1.9). Catalysed by acetyl-CoA C-acetyltransferase: 137806827, ACAT2 (137825872).
- Formate <=> CO2. Formate + NAD+ <=> H+ + CO2 + NADH (R00519, EC 1.17.1.9). Catalysed by formate dehydrogenase: 137836753, 137836755.
- Oxalate => Oxalyl-CoA. ATP + Oxalate + CoA <=> AMP + Diphosphate + Oxalyl-CoA (R01558, EC 6.2.1.8). Catalysed by oxalate---CoA ligase: AAE3 (137827465), 137831570, 137837626.
- Glycolate <=> Glyoxylate. Glycolate + NADP+ <=> Glyoxylate + NADPH + H+ (R00465, EC 1.1.1.79). Catalysed by glyoxylate/hydroxypyruvate reductase: 137819130, 137819401; glyoxylate/succinic semialdehyde reductase: 137817422, GLYR2.
- Glycolate <=> Glyoxylate. Glycolate + NAD+ <=> Glyoxylate + NADH + H+ (R00717, EC 1.1.1.29). Catalysed by glycerate dehydrogenase: HPR.
- L-Glutamate => L-Glutamine. ATP + L-Glutamate + Ammonia <=> ADP + Orthophosphate + L-Glutamine (R00253, EC 6.3.1.2). Catalysed by glutamine synthetase: 137814954, 137825898, 137826377, GS2 (137832298), 137837919.
- L-Glutamine + 2-Oxoglutarate => L-Glutamate. 2 L-Glutamate + 2 Oxidized ferredoxin <=> L-Glutamine + 2-Oxoglutarate + 2 Reduced ferredoxin + 2 H+ (R00021, EC 1.4.7.1). Catalysed by glutamate synthase (ferredoxin): 137813970.
- Acetate => Acetyl-CoA. ATP + Acetate + CoA <=> AMP + Diphosphate + Acetyl-CoA (R00235, EC 6.2.1.1). Catalysed by acetyl-CoA synthetase: ACS (137813732); acetate/butyrate---CoA ligase: 137806995.
- N-Formylderivatives => Formate. Formamide + H2O <=> Formate + Ammonia (R00524, EC 3.5.1.49). Catalysed by formamidase: 137808232.
- N-Formylderivatives => Formate. 10-Formyltetrahydrofolate + H2O <=> Formate + Tetrahydrofolate (R00944, EC 3.5.1.10). Catalysed by formyltetrahydrofolate deformylase: 137808086, 137810484.

Compounds on the reference map, across all species:
Oxygen; CO2; Ammonia; Pyruvate; Acetyl-CoA; L-Glutamate; 2-Oxoglutarate; Hydrogen peroxide; Acetate; Oxaloacetate; Glycine; Succinate; Glyoxylate; Formate; L-Glutamine; L-Serine; Succinyl-CoA; Propanoyl-CoA; Glycerone phosphate; Butanoyl-CoA; (S)-Malate; Citrate; Glycolate; Hydroxypyruvate; 3-Phospho-D-glycerate; Oxalate; D-Glycerate; Glycolaldehyde; Isocitrate; Oxalyl-CoA; Acetoacetyl-CoA; cis-Aconitate; meso-Tartaric acid; 2-Phospho-D-glycerate; (S)-Methylmalonyl-CoA; Formyl-CoA; Crotonoyl-CoA; Pentanoyl-CoA; (R,R)-Tartaric acid; Dihydroxyfumarate; 2-Phosphoglycolate; 4-Hydroxy-2-oxoglutarate; 2-Hydroxy-3-oxopropanoate; D-Ribulose 1,5-bisphosphate; (R)-Methylmalonyl-CoA; Ethylene glycol; Mesaconate; 3-Ethylmalate; 3-Oxalomalate; 3-Propylmalate; Formyl phosphate; 2-Hydroxy-3-oxoadipate; 2-Hydroxy-3-oxosuccinate; trans-2,3-Epoxysuccinate; (R)-3-Hydroxybutanoyl-CoA; L-threo-3-Methylaspartate; L-Malyl-CoA; L-erythro-3-Methylmalyl-CoA; 2-Methylfumaryl-CoA; N-Formylderivatives; (2S)-Ethylmalonyl-CoA; (2S)-Methylsuccinyl-CoA; (2R)-Ethylmalonyl-CoA; D-Ribulose 1-phosphate

This pathway is Glyoxylate and dicarboxylate metabolism - Phaseolus vulgaris (common bean).
KEGG pathway pvu00630
Class: Metabolism > Carbohydrate metabolism

Modules complete in this genome:
- Glyoxylate cycle (M00012)
- Glycine cleavage system (M00621)
- Photorespiration (M00532)

Related pathways:
- Glycolysis / Gluconeogenesis; Citrate cycle (TCA cycle); Pentose phosphate pathway; Ascorbate and aldarate metabolism; Fatty acid degradation; Purine metabolism; Alanine, aspartate and glutamate metabolism; Glycine, serine and threonine metabolism; Pyruvate metabolism; Carbon fixation by Calvin cycle; Vitamin B6 metabolism; Nitrogen metabolism
